RNA polymerase - Xiphophorus maculatus (southern platyfish)
KEGG pathway xma03020
Organism: Xiphophorus maculatus (southern platyfish) (Eukaryotes > Animals > Fishes > other Teleostei)
Genes are placed on KEGG's reference pathway by orthology. The organism may not use every step.
Class: Genetic Information Processing > Transcription

Genes
* polr1a (102223657): DNA-directed RNA polymerase I subunit RPA1 [K02999; EC 2.7.7.6]
* polr1h (102223849): DNA-directed RNA polymerase I subunit RPA12 [K03000]
* polr1b (102222745): DNA-directed RNA polymerase I subunit RPA2 [K03002; EC 2.7.7.6]
* polr1f (102229858): DNA-directed RNA polymerase I subunit RPA43 [K03004]
* polr1e (102221057): DNA-directed RNA polymerase I subunit RPA49 [K03005]
* polr2a (102226500): DNA-directed RNA polymerase II subunit RPB1 [K03006; EC 2.7.7.6]
* polr2l (106699821): DNA-directed RNA polymerases I, II, and III subunit RPABC5 [K03007]
* polr2j (102235689): DNA-directed RNA polymerase II subunit RPB11-a [K03008]
* polr2k (102233387): DNA-directed RNA polymerases I, II, and III subunit RPABC4 [K03009]
* polr2b (102217972): DNA-directed RNA polymerase II subunit RPB2 [K03010; EC 2.7.7.6]
* polr2c (102222500): DNA-directed RNA polymerase II subunit RPB3 [K03011]
* polr2d (102233003): DNA-directed RNA polymerase II subunit RPB4 [K03012]
* polr2eb (102219457): DNA-directed RNA polymerases I, II, and III subunit RPABC1 [K03013]
* polr2f (102233334): DNA-directed RNA polymerases I, II, and III subunit RPABC2 [K03014]
* polr2g (102235847): DNA-directed RNA polymerase II subunit RPB7 [K03015]
* polr2h (102229592): DNA-directed RNA polymerases I, II, and III subunit RPABC3 [K03016]
* polr2i (102226006): DNA-directed RNA polymerase II subunit RPB9 isoform X2 [K03017]
* polr3a (102223855): DNA-directed RNA polymerase III subunit RPC1 [K03018; EC 2.7.7.6]
* polr3k (102225115): DNA-directed RNA polymerase III subunit RPC10 [K03019]
* polr1d (102228228): DNA-directed RNA polymerases I and III subunit RPAC2-like [K03020]
* polr3b (102236407): DNA-directed RNA polymerase III subunit RPC2 [K03021; EC 2.7.7.6]
* polr3h (102235691): DNA-directed RNA polymerase III subunit RPC8 [K03022]
* polr3c (102230311): DNA-directed RNA polymerase III subunit RPC3 isoform X1 [K03023]
* polr3glb (102226205): DNA-directed RNA polymerase III subunit RPC7-like [K03024]
* polr3g (102231028): DNA-directed RNA polymerase III subunit RPC7 [K03024]
* polr3f (102226189): DNA-directed RNA polymerase III subunit RPC6 isoform X1 [K03025]
* polr3d (102219142): DNA-directed RNA polymerase III subunit RPC4 isoform X3 [K03026]
* zgc:171971 (102236277): DNA-directed RNA polymerase III subunit RPC4-like isoform X1 [K03026]
* polr1c (102230323): DNA-directed RNA polymerases I and III subunit RPAC1 [K03027]
* polr3e (102233111): DNA-directed RNA polymerase III subunit RPC5 [K14721]
* polr2m (106699882): protein GRINL1A [K21987]
* crcp (102217212): DNA-directed RNA polymerase III subunit RPC9 [K25304]
* polr1g (111611971): DNA-directed RNA polymerase I subunit RPA34-like [K25436]
